# Nitrogen metabolism - Leucobacter luti
KEGG pathway llut00910
Organism: Leucobacter luti (Prokaryotes > Bacteria > Actinomycetota > Leucobacter)
The steps and any description are KEGG's general ones. This genome's genes are matched to them by orthology.
Class: Metabolism > Energy metabolism

## Reactions
  Ammonia => L-Glutamine. ATP + L-Glutamate + Ammonia <=> ADP + Orthophosphate + L-Glutamine (R00253, EC 6.3.1.2). Catalysed by glutamine synthetase: glnA (K1X41_01215), glnA (K1X41_01225), K1X41_13775.
  L-Glutamate <=> Ammonia. L-Glutamate + NADP+ + H2O <=> 2-Oxoglutarate + Ammonia + NADPH + H+ (R00248, EC 1.4.1.13, 1.4.1.4). Catalysed by glutamate dehydrogenase (NADP+): gdhA (K1X41_11840); glutamate synthase (NADPH) small chain: K1X41_02025.
  L-Glutamine => L-Glutamate. 2 L-Glutamate + NADP+ <=> L-Glutamine + 2-Oxoglutarate + NADPH + H+ (R00114, EC 1.4.1.13). Catalysed by glutamate synthase (NADPH) small chain: K1X41_02025.
  CO2 => HCO3-. HCO3- + H+ <=> CO2 + H2O (R10092, EC 4.2.1.1). Catalysed by carbonic anhydrase: K1X41_13150.
  Formamide => Ammonia + Formate. Formamide + H2O <=> Formate + Ammonia (R00524, EC 3.5.1.49). Catalysed by formamidase: K1X41_04450.
  Nitrile => Ammonia. Nitrile + 2 H2O <=> Carboxylate + Ammonia (R00540, EC 3.5.5.1). Catalysed by nitrilase: K1X41_10075.
